1,4-dihydroxy-2-naphthoate biosynthesis in Candidatus Criblamydia sequanensis CRIB-18

Class: Quinol/quinone metabolism. Proteins placed by automatic annotation (unreviewed entries).

Sub-pathway: 1,4-dihydroxy-2-naphthoate from chorismate
Step 6 of 7: 1,4-dihydroxy-2-naphthoyl-CoA synthase (EC 4.1.3.36). Genes: menB (CSEC_0853, A0A090CYQ6)
  2-succinylbenzoyl-CoA + H(+) = 1,4-dihydroxy-2-naphthoyl-CoA + H2O [RHEA:26562]
